One subsystem of EMBL GEMs Frankia inefficax EuI1c, a genome-scale metabolic model of Frankia inefficax EuI1c: 11 reactions and 17 genes.
The model file names no subsystems; reactions are grouped by the subsystem or pathway that their identifiers have in BiGG, VMH, KEGG or MetaCyc, so a group may be only a fragment of its pathway.

reaction | equation | compartment | EC | gene rule | PMID
Acetate kinase | Acetate + ATP <-> Acetyl phosphate + ADP | cytosol | 2.7.2.15 | WP_013422313.1 | -
Acetyl-CoA synthetase | Acetate + ATP + CoA -> Acetyl-CoA + AMP + Diphosphate | cytosol | 6.2.1.1 | WP_013422174.1 or WP_013422357.1 or WP_013423720.1 | -
Acetaldehyde dehydrogenase (acetylating) | Acetaldehyde + CoA + NAD+ <-> Acetyl-CoA + H+ + NADH | cytosol | 1.2.1.10 | WP_013425226.1 | -
Aldose reductase (acetol) | Acetol + H+ + NADPH -> (S)-Propane-1,2-diol + NADP+ | cytosol | - | - | -
Lactate racemase | L-Lactate <-> D-Lactate | cytosol | 5.1.2.1 | WP_013424786.1 | -
D-Lactaldehyde NAD+ oxidoreductase (glutathione-formylating) | Reduced glutathione + D-Lactaldehyde + NAD+ <-> H+ + (R)-S-Lactoylglutathione + NADH | cytosol | - | WP_013423100.1 or WP_013426567.1 or WP_013427546.1 | -
Pyruvate synthase | CoA + 2 Flavodoxin semi oxidized + Pyruvate -> Acetyl-CoA + CO2 + 2 Flavodoxin reduced + H+ | cytosol | - | - | -
Pyruvate Oxidase (2) | H+ + H2O + 1.5 O2 + Phosphate + Pyruvate -> Acetyl phosphate + CO2 + 2 Hydrogen peroxide | cytosol | - | WP_013427626.1 | -
Pyruvate decarboxylase | H+ + Pyruvate -> Acetaldehyde + CO2 | cytosol | 4.1.1.1 | WP_013423100.1 or WP_013424638.1 | -
Alcohol dehydrogenase  reverse rxn  acetaldehyde   ethanol | Acetaldehyde + H+ + NADH -> Ethanol + NAD+ | cytosol | 1.1.1.71 | WP_013424220.1 or WP_041261199.1 | -
Alcohol dehydrogenase (ethanol) | Ethanol + NAD+ <-> Acetaldehyde + H+ + NADH | cytosol | 1.1.1.71 | WP_013423687.1 or WP_013424220.1 or WP_013426211.1 or WP_013427092.1 or WP_013427950.1 or WP_041261199.1 | -

Genes: WP_013425226.1, WP_013422313.1, WP_013422174.1, WP_013422357.1, WP_013423720.1, WP_013424220.1, WP_041261199.1, WP_013423687.1, WP_013426211.1, WP_013427092.1, WP_013427950.1, WP_013424786.1, WP_013423100.1, WP_013426567.1, WP_013427546.1, WP_013427626.1, WP_013424638.1

Subsystem: Pyruvate metabolism